Tetrahydrofolate interconversion in Streptomyces fulvorobeus

Class: One-carbon metabolism. Proteins placed by automatic annotation (unreviewed entries).

Member: glycine hydroxymethyltransferase (EC 2.1.2.1). Genes: glyA_2 (Sfulv_42420, A0A7J0CAB4), glyA_1 (Sfulv_41890, A0A7J0CAI2), glyA_3 (Sfulv_43370, A0A7J0CCT9)
  (6R)-5,10-methylene-5,6,7,8-tetrahydrofolate + glycine + H2O = (6S)-5,6,7,8-tetrahydrofolate + L-serine [RHEA:15481]
Member: methylenetetrahydrofolate reductase (NADH) (EC 1.5.1.54); methylenetetrahydrofolate reductase [NAD(P)H] (EC 1.5.1.20). Genes: Sfulv_13970 (A0A7J0C4C2)
  (6S)-5-methyl-5,6,7,8-tetrahydrofolate + NAD(+) = (6R)-5,10-methylene-5,6,7,8-tetrahydrofolate + NADH + H(+) [RHEA:19821]
Member: methylenetetrahydrofolate dehydrogenase (NADP(+)) (EC 1.5.1.5); methenyltetrahydrofolate cyclohydrolase (EC 3.5.4.9). Genes: folD (Sfulv_37290, A0A7J0C976)
  (6R)-5,10-methylene-5,6,7,8-tetrahydrofolate + NADP(+) = (6R)-5,10-methenyltetrahydrofolate + NADPH [RHEA:22812]
  (6R)-5,10-methenyltetrahydrofolate + H2O = (6R)-10-formyltetrahydrofolate + H(+) [RHEA:23700]
